Protein homeostasis > ubiquitin-proteasome system > 26S proteasome > 19S regulatory particle > non-ATPase components
Trochodendron aralioides, MapMan bin assignment (PLAZA 5.0)

Identifier: 19.2.5.2.2
Parent bin: Protein homeostasis > ubiquitin-proteasome system > 26S proteasome > 19S regulatory particle
Child terms with annotated genes: Protein homeostasis > ubiquitin-proteasome system > 26S proteasome > 19S regulatory particle > non-ATPase components > regulatory component RPN1 (3); Protein homeostasis > ubiquitin-proteasome system > 26S proteasome > 19S regulatory particle > non-ATPase components > regulatory component RPN11 (3); Protein homeostasis > ubiquitin-proteasome system > 26S proteasome > 19S regulatory particle > non-ATPase components > regulatory component RPN12 (3); Protein homeostasis > ubiquitin-proteasome system > 26S proteasome > 19S regulatory particle > non-ATPase components > regulatory component RPN13 (2); Protein homeostasis > ubiquitin-proteasome system > 26S proteasome > 19S regulatory particle > non-ATPase components > regulatory component RPN2 (3); Protein homeostasis > ubiquitin-proteasome system > 26S proteasome > 19S regulatory particle > non-ATPase components > regulatory component RPN3 (3); Protein homeostasis > ubiquitin-proteasome system > 26S proteasome > 19S regulatory particle > non-ATPase components > regulatory component RPN5 (3); Protein homeostasis > ubiquitin-proteasome system > 26S proteasome > 19S regulatory particle > non-ATPase components > regulatory component RPN6 (3); Protein homeostasis > ubiquitin-proteasome system > 26S proteasome > 19S regulatory particle > non-ATPase components > regulatory component RPN7 (3); Protein homeostasis > ubiquitin-proteasome system > 26S proteasome > 19S regulatory particle > non-ATPase components > regulatory component RPN8 (3); Protein homeostasis > ubiquitin-proteasome system > 26S proteasome > 19S regulatory particle > non-ATPase components > regulatory component RPN9 (2); Protein homeostasis > ubiquitin-proteasome system > 26S proteasome > 19S regulatory particle > non-ATPase components > regulatory component RPN10 (4)

Protein homeostasis > ubiquitin-proteasome system > 26S proteasome > 19S regulatory particle > non-ATPase components > regulatory component RPN1 (3):
- TAR369G0508
- TAR369G0796
- TAR636G1561

Protein homeostasis > ubiquitin-proteasome system > 26S proteasome > 19S regulatory particle > non-ATPase components > regulatory component RPN11 (3):
TAR376G1045, TAR627G1181, TAR628G1274

Protein homeostasis > ubiquitin-proteasome system > 26S proteasome > 19S regulatory particle > non-ATPase components > regulatory component RPN12 (3):
- TAR374G0657
- TAR375G0349
- TAR425G0004

Protein homeostasis > ubiquitin-proteasome system > 26S proteasome > 19S regulatory particle > non-ATPase components > regulatory component RPN13 (2):
- TAR383G1024
- TAR383G0382

Protein homeostasis > ubiquitin-proteasome system > 26S proteasome > 19S regulatory particle > non-ATPase components > regulatory component RPN2 (3):
TAR636G1855, TAR362G1109, TAR365G0447

Protein homeostasis > ubiquitin-proteasome system > 26S proteasome > 19S regulatory particle > non-ATPase components > regulatory component RPN3 (3):
- TAR376G0703
- TAR381G0159
- TAR628G1735

Protein homeostasis > ubiquitin-proteasome system > 26S proteasome > 19S regulatory particle > non-ATPase components > regulatory component RPN5 (3):
- TAR628G0368
- TAR625G1099
- TAR376G1223

Protein homeostasis > ubiquitin-proteasome system > 26S proteasome > 19S regulatory particle > non-ATPase components > regulatory component RPN6 (3):
TAR374G1748, TAR622G0509, TAR622G1444

Protein homeostasis > ubiquitin-proteasome system > 26S proteasome > 19S regulatory particle > non-ATPase components > regulatory component RPN7 (3):
TAR371G1119, TAR626G0734, TAR629G2346

Protein homeostasis > ubiquitin-proteasome system > 26S proteasome > 19S regulatory particle > non-ATPase components > regulatory component RPN8 (3):
TAR636G1596, TAR633G2631, TAR636G0575

Protein homeostasis > ubiquitin-proteasome system > 26S proteasome > 19S regulatory particle > non-ATPase components > regulatory component RPN9 (2):
TAR629G0895, TAR375G0586

Protein homeostasis > ubiquitin-proteasome system > 26S proteasome > 19S regulatory particle > non-ATPase components > regulatory component RPN10 (4):
- TAR376G0528
- TAR381G0674
- TAR625G1542
- TAR628G1384
